# Glycolysis / Gluconeogenesis - Virgibacillus dokdonensis
KEGG pathway vpn00010
Organism: Virgibacillus dokdonensis (Prokaryotes > Bacteria > Bacilli > Virgibacillus)
Genes are placed on KEGG's reference pathway by orthology. The organism may not use every step.
Class: Metabolism > Carbohydrate metabolism

Glycolysis is the process of converting glucose into pyruvate and generating small amounts of ATP (energy) and NADH (reducing power). It is a central pathway that produces important precursor metabolites: six-carbon compounds of glucose-6P and fructose-6P and three-carbon compounds of glycerone-P, glyceraldehyde-3P, glycerate-3P, phosphoenolpyruvate, and pyruvate. Acetyl-CoA, another important precursor metabolite, is produced by oxidative decarboxylation of pyruvate. When the enzyme genes of this pathway are examined in completely sequenced genomes, the reaction steps of three-carbon compounds from glycerone-P to pyruvate form a conserved core module, which is found in almost all organisms and which sometimes contains operon structures in bacterial genomes. Gluconeogenesis is a synthesis pathway of glucose from noncarbohydrate precursors. It is essentially a reversal of glycolysis with minor variations of alternative paths.

## Glycolysis (Embden-Meyerhof pathway), glucose => pyruvate (module M00001, complete in this genome)
(1) alpha-D-Glucose => alpha-D-Glucose 6-phosphate. ATP + alpha-D-Glucose <=> ADP + alpha-D-Glucose 6-phosphate (R01786, EC 2.7.1.2). Catalysed by glucokinase: glcK_1 (A21D_00280), glcK_2 (A21D_03236).
(2) alpha-D-Glucose 6-phosphate <=> D-Fructose 6-phosphate (R13199, EC 5.3.1.9). Catalysed by glucose-6-phosphate isomerase: pgi (A21D_02855).
(3) D-Fructose 6-phosphate => D-Fructose 1,6-bisphosphate. ATP + D-Fructose 6-phosphate <=> ADP + D-Fructose 1,6-bisphosphate (R00756, EC 2.7.1.11). Catalysed by 6-phosphofructokinase 1: pfkA (A21D_02965).
(4) D-Fructose 1,6-bisphosphate <=> Glycerone phosphate + D-Glyceraldehyde 3-phosphate (R01068, EC 4.1.2.13). Catalysed by fructose-bisphosphate aldolase, class I: fda (A21D_01610); fructose-bisphosphate aldolase, class II: fbaA_1 (A21D_00960), gatY_2 (A21D_01607), fbaA_2 (A21D_01925).
(5) Glycerone phosphate <=> D-Glyceraldehyde 3-phosphate. D-Glyceraldehyde 3-phosphate <=> Glycerone phosphate (R01015, EC 5.3.1.1). Catalysed by triosephosphate isomerase (TIM): tpiA (A21D_00106), A21D_01927.
(6) D-Glyceraldehyde 3-phosphate <=> 3-Phospho-D-glyceroyl phosphate. D-Glyceraldehyde 3-phosphate + Orthophosphate + NAD+ <=> 3-Phospho-D-glyceroyl phosphate + NADH + H+ (R01061, EC 1.2.1.12, 1.2.1.59). Catalysed by glyceraldehyde 3-phosphate dehydrogenase (phosphorylating): gapA (A21D_00108); glyceraldehyde-3-phosphate dehydrogenase (NAD(P)+) (phosphorylating): gapB (A21D_02978). Alternatively: D-Glyceraldehyde 3-phosphate + Orthophosphate + NADP+ <=> 3-Phospho-D-glyceroyl phosphate + NADPH + H+ (R01063, EC 1.2.1.59). Catalysed by glyceraldehyde-3-phosphate dehydrogenase (NAD(P)+) (phosphorylating): gapB.
(7) 3-Phospho-D-glyceroyl phosphate <=> 3-Phospho-D-glycerate. ATP + 3-Phospho-D-glycerate <=> ADP + 3-Phospho-D-glyceroyl phosphate (R01512, EC 2.7.2.3). Catalysed by phosphoglycerate kinase: pgk (A21D_00107).
(8) 3-Phospho-D-glycerate <=> 2-Phospho-D-glycerate. 2-Phospho-D-glycerate <=> 3-Phospho-D-glycerate (R01518, EC 5.4.2.11, 5.4.2.12). Catalysed by 2,3-bisphosphoglycerate-dependent phosphoglycerate mutase: A21D_01042, pspA (A21D_01043); 2,3-bisphosphoglycerate-independent phosphoglycerate mutase: gpmI (A21D_00105).
(9) 2-Phospho-D-glycerate <=> Phosphoenolpyruvate. 2-Phospho-D-glycerate <=> Phosphoenolpyruvate + H2O (R00658, EC 4.2.1.11). Catalysed by enolase 1/2/3: eno (A21D_00104).
(10) Phosphoenolpyruvate => Pyruvate. ATP + Pyruvate <=> ADP + Phosphoenolpyruvate (R00200, EC 2.7.1.40). Catalysed by pyruvate kinase: pyk (A21D_02966).

## Gluconeogenesis, oxaloacetate => fructose-6P (module M00003, complete in this genome)
(1) Oxaloacetate => Phosphoenolpyruvate. ATP + Oxaloacetate <=> ADP + Phosphoenolpyruvate + CO2 (R00341, EC 4.1.1.49). Catalysed by phosphoenolpyruvate carboxykinase (ATP): pckA (A21D_02884).
(2) Phosphoenolpyruvate <=> 2-Phospho-D-glycerate. Reaction R00658 (eno), as in step 9 of module M00001.
(3) 2-Phospho-D-glycerate <=> 3-Phospho-D-glycerate. Reaction R01518 (A21D_01042, pspA, gpmI), as in step 8 of module M00001.
(4) 3-Phospho-D-glycerate <=> 3-Phospho-D-glyceroyl phosphate. Reaction R01512 (pgk), as in step 7 of module M00001.
(5) 3-Phospho-D-glyceroyl phosphate <=> D-Glyceraldehyde 3-phosphate. Reaction R01061 (gapA, gapB), as in step 6 of module M00001. Alternatively: Reaction R01063 (gapB), as in step 6 of module M00001.
(6) D-Glyceraldehyde 3-phosphate <=> Glycerone phosphate. Reaction R01015 (tpiA, A21D_01927), as in step 5 of module M00001.
(7) Glycerone phosphate + D-Glyceraldehyde 3-phosphate <=> D-Fructose 1,6-bisphosphate. Reaction R01068 (fda, fbaA_1, gatY_2, fbaA_2), as in step 4 of module M00001.
(8) D-Fructose 1,6-bisphosphate => D-Fructose 6-phosphate. D-Fructose 1,6-bisphosphate + H2O <=> D-Fructose 6-phosphate + Orthophosphate (R00762, EC 3.1.3.11). Catalysed by fructose-1,6-bisphosphatase II: glpX (A21D_00957).

## Pyruvate oxidation, pyruvate => acetyl-CoA (module M00307, complete in this genome)
(1) Pyruvate + Thiamin diphosphate => 2-(alpha-Hydroxyethyl)thiamine diphosphate. Pyruvate + Thiamin diphosphate <=> 2-(alpha-Hydroxyethyl)thiamine diphosphate + CO2 (R00014, EC 1.2.4.1). Catalysed by pyruvate dehydrogenase E1 component subunit alpha: pdhA_1 (A21D_01213), pdhA_2 (A21D_03794); pyruvate dehydrogenase E1 component subunit beta: pdhB_1 (A21D_01212), pdhB_2 (A21D_03793).
(2) 2-(alpha-Hydroxyethyl)thiamine diphosphate + Enzyme N6-(lipoyl)lysine <=> [Dihydrolipoyllysine-residue acetyltransferase] S-acetyldihydrolipoyllysine + Thiamin diphosphate (R03270, EC 1.2.4.1). Catalysed by pyruvate dehydrogenase E1 component subunit alpha: pdhA_1, pdhA_2; pyruvate dehydrogenase E1 component subunit beta: pdhB_1, pdhB_2.
(3) [Dihydrolipoyllysine-residue acetyltransferase] S-acetyldihydrolipoyllysine <=> Acetyl-CoA + Enzyme N6-(dihydrolipoyl)lysine. Acetyl-CoA + Enzyme N6-(dihydrolipoyl)lysine <=> CoA + [Dihydrolipoyllysine-residue acetyltransferase] S-acetyldihydrolipoyllysine (R02569, EC 2.3.1.12). Catalysed by pyruvate dehydrogenase E2 component (dihydrolipoyllysine-residue acetyltransferase): pdhC_1 (A21D_01211), pdhC_3 (A21D_03792), pdhC_4 (A21D_03971).
Alternative to steps 1-3: Pyruvate => Acetyl-CoA. Pyruvate + CoA + NAD+ <=> Acetyl-CoA + CO2 + NADH + H+ (R00209, EC 1.2.1.104). Catalysed by pyruvate dehydrogenase E1 component subunit alpha: pdhA_1, pdhA_2; pyruvate dehydrogenase E1 component subunit beta: pdhB_1, pdhB_2; dihydrolipoyl dehydrogenase: pdhD_1 (A21D_01210), pdhD_2 (A21D_03290), pdhD_3 (A21D_03791); pyruvate dehydrogenase E2 component (dihydrolipoyllysine-residue acetyltransferase): pdhC_1, pdhC_3, pdhC_4.
(4) Enzyme N6-(dihydrolipoyl)lysine <=> Enzyme N6-(lipoyl)lysine. Enzyme N6-(dihydrolipoyl)lysine + NAD+ <=> Enzyme N6-(lipoyl)lysine + NADH + H+ (R07618, EC 1.8.1.4). Catalysed by dihydrolipoyl dehydrogenase: pdhD_1, pdhD_2, pdhD_3.

## Further reactions
alpha-D-Glucose <=> beta-D-Glucose (R01602, EC 5.1.3.3). Catalysed by aldose 1-epimerase: mro (A21D_00851).
beta-D-Glucose => beta-D-Glucose 6-phosphate. ATP + beta-D-Glucose <=> ADP + beta-D-Glucose 6-phosphate (R01600, EC 2.7.1.2). Catalysed by glucokinase: glcK_1, glcK_2.
alpha-D-Glucose 6-phosphate <=> beta-D-Glucose 6-phosphate (R02739, EC 5.3.1.9). Catalysed by glucose-6-phosphate isomerase: pgi.
alpha-D-Glucose 6-phosphate <=> beta-D-Fructose 6-phosphate (R02740, EC 5.3.1.9). Catalysed by glucose-6-phosphate isomerase: pgi.
Acetate => Acetyl-CoA. ATP + Acetate + CoA <=> AMP + Diphosphate + Acetyl-CoA (R00235, EC 6.2.1.1). Catalysed by acetyl-CoA synthetase: acsA_2 (A21D_01418), acsA_3 (A21D_02366).
Acetaldehyde <=> Acetate. Acetaldehyde + NAD+ + H2O <=> Acetate + NADH + H+ (R00710, EC 1.2.1.3). Catalysed by aldehyde dehydrogenase (NAD+): betB (A21D_00382), aldA (A21D_01573), A21D_02305, alkH (A21D_03302).
Acetaldehyde <=> Acetate. Acetaldehyde + NADP+ + H2O <=> Acetate + NADPH + H+ (R00711, EC 1.2.1.-). Catalysed by aldehyde dehydrogenase: acoD (A21D_00195).
(S)-Lactate <=> Pyruvate. (S)-Lactate + NAD+ <=> Pyruvate + NADH + H+ (R00703, EC 1.1.1.27). Catalysed by L-lactate dehydrogenase: ldhP (A21D_00979), ldhB (A21D_02804).
Ethanol <=> Acetaldehyde. Ethanol + NAD+ <=> Acetaldehyde + NADH + H+ (R00754, EC 1.1.1.1). Catalysed by acetaldehyde dehydrogenase / alcohol dehydrogenase: adhE_2 (A21D_02890); alcohol dehydrogenase, propanol-preferring: adhA (A21D_03031); alcohol dehydrogenase: mdh_1 (A21D_01911).
D-Glucose 1-phosphate <=> alpha-D-Glucose 6-phosphate (R00959, EC 5.4.2.2). Catalysed by phosphoglucomutase: pgcA (A21D_01864).
D-Glucose => alpha-D-Glucose 6-phosphate. Protein N(pi)-phospho-L-histidine + D-Glucose <=> Protein histidine + alpha-D-Glucose 6-phosphate (R02738, EC 2.7.1.199). Catalysed by sugar PTS system EIIA component: crr (A21D_01718); maltose/glucose PTS system EIICB component: ptsG_1 (A21D_00894), malP_2 (A21D_01816); glucose PTS system EIICBA or EIICB component: ptsG_2 (A21D_02526).
Salicin => Salicin 6-phosphate. Protein N(pi)-phospho-L-histidine + Salicin <=> Protein histidine + Salicin 6-phosphate (R04394, EC 2.7.1.-). Catalysed by sugar PTS system EIIA component: crr.
Salicin 6-phosphate => beta-D-Glucose 6-phosphate. Salicin 6-phosphate + H2O <=> Salicyl alcohol + beta-D-Glucose 6-phosphate (R05134, EC 3.2.1.86). Catalysed by 6-phospho-beta-glucosidase: licH_1 (A21D_00222), licH_2 (A21D_00423), licH_3 (A21D_00900), licH_4 (A21D_02527); 6-phospho-beta-glucosidase: gmuD_1 (A21D_01912), bglH (A21D_02186), gmuD_2 (A21D_02532).
Arbutin => Arbutin 6-phosphate. Protein N(pi)-phospho-L-histidine + Arbutin <=> Protein histidine + Arbutin 6-phosphate (R05132, EC 2.7.1.-). Catalysed by sugar PTS system EIIA component: crr.
Arbutin 6-phosphate => beta-D-Glucose 6-phosphate. Arbutin 6-phosphate + H2O <=> Hydroquinone + beta-D-Glucose 6-phosphate (R05133, EC 3.2.1.86). Catalysed by 6-phospho-beta-glucosidase: licH_1, licH_2, licH_3, licH_4; 6-phospho-beta-glucosidase: gmuD_1, bglH, gmuD_2.

## Compounds on the reference map, across all species
Pyruvate; Acetyl-CoA; D-Glucose; Acetate; Oxaloacetate; Thiamin diphosphate; Phosphoenolpyruvate; Acetaldehyde; D-Fructose 6-phosphate; D-Glucose 1-phosphate; Glycerone phosphate; D-Glyceraldehyde 3-phosphate; (S)-Lactate; 3-Phospho-D-glycerate; beta-D-Glucose; 3-Phospho-D-glyceroyl phosphate; alpha-D-Glucose; D-Fructose 1,6-bisphosphate; Ethanol; 2-Phospho-D-glycerate; alpha-D-Glucose 6-phosphate; 2,3-Bisphospho-D-glycerate; beta-D-Glucose 6-phosphate; Salicin; 2-(alpha-Hydroxyethyl)thiamine diphosphate; Arbutin; Arbutin 6-phosphate; Salicin 6-phosphate; Enzyme N6-(lipoyl)lysine; Enzyme N6-(dihydrolipoyl)lysine; [Dihydrolipoyllysine-residue acetyltransferase] S-acetyldihydrolipoyllysine

## Modules complete in this genome
Glycolysis, core module involving three-carbon compounds (M00002)
Gluconeogenesis, oxaloacetate => fructose-6P (M00003)
Glycolysis (Embden-Meyerhof pathway), glucose => pyruvate (M00001)
Pyruvate oxidation, pyruvate => acetyl-CoA (M00307)

## Related pathways
Citrate cycle (TCA cycle); Pentose phosphate pathway; Starch and sucrose metabolism; Pyruvate metabolism; Propanoate metabolism; Carbon fixation by Calvin cycle
